# Necroptosis - Gymnogyps californianus (California condor)
KEGG pathway gcl04217
Organism: Gymnogyps californianus (California condor) (Eukaryotes > Animals > Birds > Accipitriformes)
Derived from the reference map by orthology, which does not show that the pathway is active here.
Class: Cellular Processes > Cell growth and death

[Interactions and regulation (reference wiring, genes placed by orthology)]
- CYBB activates CAMK2D/CAMK2G/CAMK2A.
- CAMK2D/CAMK2G/CAMK2A indirectly activates the complex of SLC25A4 group (SLC25A4, SLC25A6, SLC25A31, SLC25A5) + VDAC1/VDAC2/VDAC3 + PPID.
- TNFSF10 activates 127025248 [TNFRSF10A_B].
- 127025248 [TNFRSF10A_B] activates RIPK1.
- TNFRSF1A activates TRADD.
- TRADD binds TRAF2/TRAF5 and RIPK1.
- TRAF2/TRAF5 binds BIRC2/XIAP.
- BIRC2/XIAP inhibits RIPK1 by ubiquitination.
- SPATA2L/SPATA2 activates CYLD/127029924 [CYLD].
- CYLD/127029924 [CYLD] activates RIPK1.
- FADD binds 127018346 [CASP8]/127018651 [CASP8].
- 127018346 [CASP8]/127018651 [CASP8] inhibits CYLD/127029924 [CYLD] and RIPK1.
- CFLAR inhibits 127018346 [CASP8]/127018651 [CASP8].
- The complex of VDAC1/VDAC2/VDAC3 + PPID binds SLC25A4 group.
- FASLG activates FAS.
- IFNG group (IFNG, 127027653 [IFNA], 127027303 [IFNB], 127027304 [IFNB], 127027305 [IFNB], 127027306 [IFNB]) activates IFNAR1 group (IFNAR1, IFNAR2, IFNGR1, IFNGR2).
- IFNAR1 group activates JAK1/JAK2.
- JAK1/JAK2 activates STAT1/STAT4.
- STAT1/STAT4 induces expression of EIF2AK2 and RIPK1.
- RIPK1 indirectly inhibits SLC25A4 group.
- EIF2AK2 activates RIPK1.
- TLR4 activates TICAM2.
- TICAM2 activates TICAM1.
- SQSTM1 activates RIPK1.
- HSP90AB1/HSP90AA1 activates RIPK1.
- Calcium cation activates PLA2G4F group (PLA2G4F, PLA2G4A, 127016363 [PLA2G4], 127016364 [PLA2G4], 127016365 [PLA2G4], 127016377 [PLA2G4], 127016518 [PLA2G4], 127017412 [PLA2G4]) and CAPN11/CAPN1/127015289 [CAPN2].
- MAPK10/MAPK8/MAPK9 indirectly inhibits FTH1.
- PARP1 activates Calcium cation.
- CAPN11/CAPN1/127015289 [CAPN2] activates BID.
- TLR3 activates TICAM1.
- HSP90AB1/HSP90AA1 activates MLKL.
- MLKL activates PGAM5 and NLRP3.
- NLRP3 binds 127024575 [CASP1].
- PGAM5 activates DNM1L by dephosphorylation.
- 127012737 [H2A] group (127012737 [H2A], 127014137 [H2A], 127014150 [H2A], 127014167 [H2A], 127014174 [H2A], 127015506 [H2A], 127016252 [H2A], 127016405 [H2A], 127017227 [H2A], 127017929 [H2A], 127021604 [H2A], 127021810 [H2A], 127025801 [H2A], 127028976 [H2A], 127029323 [H2A], 127029733 [H2A], 127029734 [H2A], 127029739 [H2A]) binds the complex of AIFM1 + PPIA.
- CHMP2B group (CHMP2B, CHMP3, CHMP4B, CHMP4C, CHMP6, VPS4A, VPS4B, CHMP1B, CHMP1A, CHMP5, CHMP7) binds MLKL.
- MLKL activates TRPM7.
- 127024575 [CASP1] activates 127025338 [IL1B].

[Genes]
- TNFRSF1A (127019183): tumor necrosis factor receptor superfamily member 1A isoform X1 [K03158]
- TRADD (127021183): tumor necrosis factor receptor type 1-associated DEATH domain protein [K03171]
- TRAF2 (127023695): TNF receptor-associated factor 2 [K03173; EC 2.3.2.27]
- TRAF5 (127014283): TNF receptor-associated factor 5 isoform X1 [K09849]
- RIPK1 (127012916): receptor-interacting serine/threonine-protein kinase 1 [K02861; EC 2.7.11.1]
- BIRC2 (127013187): baculoviral IAP repeat-containing protein 2 [K16060]
- XIAP (127019489): E3 ubiquitin-protein ligase XIAP [K04725; EC 2.3.2.27]
- SPATA2L (127021278): spermatogenesis-associated protein 2-like protein [K17595]
- SPATA2 (127023458): spermatogenesis-associated protein 2 isoform X1 [K17595]
- CYLD (127020935): ubiquitin carboxyl-terminal hydrolase CYLD isoform X1 [K08601; EC 3.4.19.12]
- 127029924: ubiquitin carboxyl-terminal hydrolase CYLD-like [K08601; EC 3.4.19.12]
- FADD (127017335): FAS-associated death domain protein [K02373]
- 127018346: caspase-8-like isoform X1 [K04398; EC 3.4.22.61]
- 127018651: caspase-8-like [K04398; EC 3.4.22.61]
- CFLAR (127018712): CASP8 and FADD-like apoptosis regulator [K04724]
- CYBB (127022945): cytochrome b-245 heavy chain [K21421; EC 1.-.-.-]
- CAMK2D (127016062): calcium/calmodulin-dependent protein kinase type II subunit delta isoform X1 [K04515; EC 2.7.11.17]
- CAMK2G (127017677): calcium/calmodulin-dependent protein kinase type II subunit gamma isoform X1 [K04515; EC 2.7.11.17]
- CAMK2A (127022094): calcium/calmodulin-dependent protein kinase type II subunit alpha isoform X1 [K04515; EC 2.7.11.17]
- SLC25A4 (127015525): ADP/ATP translocase 1 [K05863]
- SLC25A6 (127015744): ADP/ATP translocase 3 [K05863]
- SLC25A31 (127016088): LOW QUALITY PROTEIN: ADP/ATP translocase 4 [K05863]
- SLC25A5 (127019558): ADP/ATP translocase 2 isoform X1 [K05863]
- PPID (127015448): peptidyl-prolyl cis-trans isomerase D [K05864; EC 5.2.1.8]
- VDAC1 (127021995): voltage-dependent anion-selective channel protein 1 [K05862]
- VDAC2 (127017618): voltage-dependent anion-selective channel protein 2 [K15040]
- VDAC3 (127025389): voltage-dependent anion-selective channel protein 3 isoform X1 [K15041]
- GLUD1 (127017636): LOW QUALITY PROTEIN: glutamate dehydrogenase 1, mitochondrial [K00261; EC 1.4.1.3]
- GLUL (127018901): glutamine synthetase [K01915; EC 6.3.1.2]
- 127023650: glutamine synthetase [K01915; EC 6.3.1.2]
- PYGB (127015345): glycogen phosphorylase, brain form isoform X1 [K00688; EC 2.4.1.1]
- PYGL (127016939): glycogen phosphorylase, liver form isoform X1 [K00688; EC 2.4.1.1]
- MAPK10 (127015438): mitogen-activated protein kinase 10 isoform X1 [K04440; EC 2.7.11.24]
- MAPK8 (127017578): mitogen-activated protein kinase 8 isoform X1 [K04440; EC 2.7.11.24]
- MAPK9 (127022185): mitogen-activated protein kinase 9 isoform X1 [K04440; EC 2.7.11.24]
- FTH1 (127016719): ferritin heavy chain [K00522; EC 1.16.3.1]
- 127016363: cytosolic phospholipase A2 epsilon-like [K16342; EC 3.1.1.4]
- 127016364: cytosolic phospholipase A2 epsilon-like [K16342; EC 3.1.1.4]
- 127016365: cytosolic phospholipase A2 epsilon-like [K16342; EC 3.1.1.4]
- 127016377: cytosolic phospholipase A2 beta-like [K16342; EC 3.1.1.4]
- 127016518: cytosolic phospholipase A2 epsilon-like [K16342; EC 3.1.1.4]
- PLA2G4F (127016789): cytosolic phospholipase A2 zeta [K16342; EC 3.1.1.4]
- 127017412: cytosolic phospholipase A2 epsilon-like [K16342; EC 3.1.1.4]
- PLA2G4A (127019327): cytosolic phospholipase A2 [K16342; EC 3.1.1.4]
- CAPN11 (127014122): LOW QUALITY PROTEIN: calpain-11 [K01367; EC 3.4.22.52]
- CAPN1 (127029143): calpain-1 catalytic subunit [K01367; EC 3.4.22.52]
- 127015289: calpain-2 catalytic subunit isoform X1 [K03853; EC 3.4.22.53]
- MLKL (127021269): LOW QUALITY PROTEIN: mixed lineage kinase domain-like protein [K08849; EC 2.7.11.1]
- PGAM5 (127022958): serine/threonine-protein phosphatase PGAM5, mitochondrial isoform X1 [K15637; EC 3.1.3.16]
- DNM1L (127029789): dynamin-1-like protein isoform X1 [K17065; EC 3.6.5.5]
- NLRP3 (127020699): NACHT, LRR and PYD domains-containing protein 3 [K12800]
- 127024575: caspase-1-like [K01370; EC 3.4.22.36]
- 127025338: interleukin-1 beta-like [K04519]
- CHMP2B (127016498): charged multivesicular body protein 2b isoform X1 [K12192]
- CHMP3 (127015655): charged multivesicular body protein 3 isoform X1 [K12193]
- CHMP4B (127023139): charged multivesicular body protein 4b isoform X1 [K12194]
- CHMP4C (127013102): charged multivesicular body protein 4c isoform X1 [K24782]
- CHMP6 (127024131): charged multivesicular body protein 6 [K12195]
- VPS4A (127020997): vacuolar protein sorting-associated protein 4A [K12196]
- VPS4B (127029988): vacuolar protein sorting-associated protein 4B [K12196]
- CHMP1B (127019583): charged multivesicular body protein 1b [K12197]
- CHMP1A (127021029): charged multivesicular body protein 1a [K12197]
- CHMP5 (127013563): charged multivesicular body protein 5 [K12198]
- CHMP7 (127025328): charged multivesicular body protein 7 isoform X1 [K15053]
- TRPM7 (127020405): transient receptor potential cation channel subfamily M member 7 [K04982; EC 2.7.11.1]
- HMGB1 (127023453): high mobility group protein B1 [K10802]
- TNFSF10 (127019986): tumor necrosis factor ligand superfamily member 10 isoform X1 [K04721]
- 127025248: tumor necrosis factor receptor superfamily member 10A-like [K04722]
- FASLG (127019368): tumor necrosis factor ligand superfamily member 6 [K04389]
- FAS (127017876): tumor necrosis factor receptor superfamily member 6 [K04390]
- 127027653: interferon epsilon-like [K05414]
- 127027303: interferon-like [K05415]
- 127027304: interferon-like [K05415]
- 127027305: interferon-like [K05415]
- 127027306: interferon-like [K05415]
- IFNG (127025501): interferon gamma [K04687]
- IFNAR1 (127013549): interferon alpha/beta receptor 1 [K05130]
- IFNAR2 (127019019): interferon alpha/beta receptor 2 [K05131]
- IFNGR1 (127014207): LOW QUALITY PROTEIN: interferon gamma receptor 1 [K05132]
- IFNGR2 (127029452): interferon gamma receptor 2 isoform X1 [K05133]
- JAK1 (127019362): LOW QUALITY PROTEIN: tyrosine-protein kinase JAK1 [K11217; EC 2.7.10.2]
- JAK2 (127027486): tyrosine-protein kinase JAK2 isoform X1 [K04447; EC 2.7.10.2]
- STAT1 (127018115): signal transducer and activator of transcription 1-alpha/beta [K11220]
- STAT4 (127018116): signal transducer and activator of transcription 4 [K11222]
- EIF2AK2 (127015326): interferon-induced, double-stranded RNA-activated protein kinase [K16195; EC 2.7.11.1]
- TLR4 (127023661): toll-like receptor 4 [K10160]
- TICAM2 (127029111): LOW QUALITY PROTEIN: TIR domain-containing adapter molecule 2 [K05409]
- TICAM1 (127025525): TIR domain-containing adapter molecule 1 [K05842]
- TLR3 (127015541): toll-like receptor 3 [K05401]
- SQSTM1 (127021934): sequestosome-1 isoform X1 [K14381]
- HSP90AB1 (127014081): heat shock protein HSP 90-beta isoform X1 [K04079]
- HSP90AA1 (127016915): heat shock protein HSP 90-alpha isoform X1 [K04079]
- TNFAIP3 (127015038): tumor necrosis factor alpha-induced protein 3 [K11859; EC 3.4.19.12]
- PARP1 (127015245): poly [ADP-ribose] polymerase 1 isoform X1 [K24070; EC 2.4.2.30]
- BID (127017033): BH3-interacting domain death agonist isoform X1 [K04726]
- AIFM1 (127019693): apoptosis-inducing factor 1, mitochondrial [K04727; EC 1.-.-.-]
- 127012737: histone H2A-beta, sperm-like [K11251]
- 127014137: histone H2A-IV isoform X1 [K11251]
- 127014150: histone H2A-IV isoform X1 [K11251]
- 127014167: histone H2A-IV isoform X1 [K11251]
- 127014174: histone H2A-IV isoform X1 [K11251]
- 127015506: histone H2A.Z [K11251]
- 127016252: LOW QUALITY PROTEIN: uncharacterized protein LOC127016252 [K11251]
- 127016405: uncharacterized protein LOC127016405 [K11251]
- 127017227: histone H2A-beta, sperm-like [K11251]
- 127017929: core histone macro-H2A.2 isoform X1 [K11251]
- 127021604: histone H2A type 2-B [K11251]
- 127021810: core histone macro-H2A.1 isoform X1 [K11251]
- 127025801: histone H2A [K11251]
- 127028976: histone H2A type 2-C-like [K11251]
- 127029323: histone H2A isoform X1 [K11251]
- 127029733: histone H2A.J [K11251]
- 127029734: histone H2A type 2-C isoform X1 [K11251]
- 127029739: histone H2A-IV [K11251]
- PPIA (127025298): peptidyl-prolyl cis-trans isomerase A [K03767; EC 5.2.1.8]
- BCL2 (127013629): apoptosis regulator Bcl-2 isoform X1 [K02161]
